L-asparagine biosynthesis in Rhagologus leucostigma

Class: Amino-acid biosynthesis. Proteins placed by automatic annotation (unreviewed entries).

Sub-pathway: L-asparagine from L-aspartate (L-Gln route)
Step 1 of 1: asparagine synthase (glutamine-hydrolyzing) (EC 6.3.5.4). Genes: Asns (RHALEU_R08143, A0A7K8CD08)
  L-aspartate + L-glutamine + ATP + H2O = L-asparagine + L-glutamate + AMP + diphosphate + H(+) [RHEA:12228]
